Glycerophospholipid metabolism - Candidatus Bandiella euplotis
KEGG pathway bwf00564
Organism: Candidatus Bandiella euplotis (Prokaryotes > Bacteria > Alphaproteobacteria > Bandiella)
Derived from the reference map by orthology, which does not show that the pathway is active here.
Only part of this genome's gene assignments is listed here.
Class: Metabolism > Lipid metabolism

Phosphatidylethanolamine (PE) biosynthesis, PA => PS => PE (module M00093, complete in this genome):
1. Phosphatidate => CDP-diacylglycerol. CTP + Phosphatidate <=> Diphosphate + CDP-diacylglycerol (R01799, EC 2.7.7.41). Catalysed by phosphatidate cytidylyltransferase: Bandiella_00328.
2. CDP-diacylglycerol => Phosphatidylserine. CDP-diacylglycerol + L-Serine <=> CMP + Phosphatidylserine (R01800, EC 2.7.8.8). Catalysed by CDP-diacylglycerol---serine O-phosphatidyltransferase: Bandiella_01197.
3. Phosphatidylserine => Phosphatidylethanolamine. Phosphatidylserine <=> Phosphatidylethanolamine + CO2 (R02055, EC 4.1.1.65). Catalysed by phosphatidylserine decarboxylase: Bandiella_01196.

Further reactions:
* sn-Glycerol 3-phosphate <=> Glycerone phosphate. sn-Glycerol 3-phosphate + NAD+ <=> Glycerone phosphate + NADH + H+ (R00842, EC 1.1.1.94). Catalysed by glycerol-3-phosphate dehydrogenase (NAD(P)+): Bandiella_00118.
* 1-Acyl-sn-glycerol 3-phosphate => Phosphatidate. Phosphatidate + CoA <=> 1-Acyl-sn-glycerol 3-phosphate + Acyl-CoA (R02241, EC 2.3.1.51). Catalysed by 1-acyl-sn-glycerol-3-phosphate acyltransferase: Bandiella_01360.
* sn-Glycerol 3-phosphate <=> Glycerone phosphate. sn-Glycerol 3-phosphate + NADP+ <=> Glycerone phosphate + NADPH + H+ (R00844, EC 1.1.1.94). Catalysed by glycerol-3-phosphate dehydrogenase (NAD(P)+): Bandiella_00118.
* sn-Glycerol 3-phosphate => 1-Acyl-sn-glycerol 3-phosphate. Acyl phosphate + sn-Glycerol 3-phosphate <=> 1-Acyl-sn-glycerol 3-phosphate + Orthophosphate (R12241, EC 2.3.1.275). Catalysed by acyl phosphate:glycerol-3-phosphate acyltransferase: Bandiella_01012.
* CDP-diacylglycerol => Phosphatidylglycerophosphate. CDP-diacylglycerol + sn-Glycerol 3-phosphate <=> CMP + Phosphatidylglycerophosphate (R01801, EC 2.7.8.5). Catalysed by CDP-diacylglycerol---glycerol-3-phosphate 3-phosphatidyltransferase: Bandiella_00874.
* Phosphatidylglycerophosphate => Phosphatidylglycerol. Phosphatidylglycerophosphate + H2O <=> Phosphatidylglycerol + Orthophosphate (R02029, EC 3.1.3.27). Catalysed by phosphatidylglycerophosphatase A: Bandiella_00049.

Modules complete in this genome:
* Phosphatidylethanolamine (PE) biosynthesis, PA => PS => PE (M00093)
